A KEGG organism pathway
Organism: Caldilinea aerophila (Prokaryotes > Bacteria > Chloroflexota > Caldilinea)
Derived from the reference map by orthology, which does not show that the pathway is active here.

Genes:
mfd (CLDAP_21810): transcription-repair coupling factor [K03723; EC 5.6.2.4]
uvrA (CLDAP_22920): UvrABC system protein A [K03701]
uvrB (CLDAP_19690): UvrABC system protein B [K03702]
uvrC (CLDAP_14720): UvrABC system protein C [K03703]
pcrA (CLDAP_03510): ATP-dependent DNA helicase PcrA [K03657; EC 5.6.2.4]
CLDAP_10520: putative ATP-dependent DNA helicase [K03657; EC 5.6.2.4]
polA (CLDAP_22220): DNA polymerase I [K02335; EC 2.7.7.7]
ligA (CLDAP_29070): DNA ligase [K01972; EC 6.5.1.2]

This pathway is Nucleotide excision repair - Caldilinea aerophila.
KEGG pathway cap03420
Class: Genetic Information Processing > Replication and repair
